# Solute transport > primary active transport > V-type ATPase complex > membrane V0 subcomplex > subunit d

Organism: Tarenaya hassleriana
Source: MapMan bin assignment (PLAZA 5.0)

Genes assigned to this bin (2):
- THA.LOC104805447
- THA.LOC104823931

Identifier: 24.1.1.1.3
Parent bin: Solute transport > primary active transport > V-type ATPase complex > membrane V0 subcomplex
